Cytoskeleton organisation > microtubular network
Magnolia biondii, MapMan bin assignment (PLAZA 5.0)

Identifier: 20.1
Parent bin: Cytoskeleton organisation
Child terms with annotated genes: Cytoskeleton organisation > microtubular network > alpha-beta-Tubulin heterodimer (5); Cytoskeleton organisation > microtubular network > microtubule Tubulin heterodimer formation (24); Cytoskeleton organisation > microtubular network > Kinesin microtubule-based motor protein activities (38); Cytoskeleton organisation > microtubular network > microtubule dynamics (30)

Cytoskeleton organisation > microtubular network > alpha-beta-Tubulin heterodimer (5):
- MBI01_g25634_MAGBIO
- MBI07_g00283_MAGBIO
- MBI16_g26739_MAGBIO
- MBI16_g33611_MAGBIO
- MBI04_g09712_MAGBIO

Cytoskeleton organisation > microtubular network > microtubule Tubulin heterodimer formation (24):
MBI02_g37834_MAGBIO MBI04_g44160_MAGBIO MBI05_g12021_MAGBIO MBI06_g32762_MAGBIO MBI07_g00286_MAGBIO MBI07_g09923_MAGBIO MBI11_g07705_MAGBIO MBI11_g11079_MAGBIO MBI14_g06400_MAGBIO MBI14_g11780_MAGBIO MBI14_g19459_MAGBIO MBI14_g32928_MAGBIO MBI15_g08964_MAGBIO MBI15_g27188_MAGBIO MBI15_g40529_MAGBIO MBI15_g47610_MAGBIO MBI16_g06311_MAGBIO MBI17_g07944_MAGBIO MBI17_g08328_MAGBIO MBI18_g11247_MAGBIO MBI18_g24480_MAGBIO MBI18_g30537_MAGBIO MBI18_g33591_MAGBIO MBI19_g17421_MAGBIO

Cytoskeleton organisation > microtubular network > Kinesin microtubule-based motor protein activities (38):
MBI01_g31984_MAGBIO, MBI01_g41482_MAGBIO, MBI02_g29712_MAGBIO, MBI02_g32604_MAGBIO, MBI04_g06594_MAGBIO, MBI04_g19382_MAGBIO, MBI04_g23902_MAGBIO, MBI04_g32257_MAGBIO, MBI05_g10541_MAGBIO, MBI05_g14982_MAGBIO, MBI05_g33287_MAGBIO, MBI05_g40560_MAGBIO, MBI07_g31086_MAGBIO, MBI11_g22679_MAGBIO, MBI11_g22680_MAGBIO, MBI12_g34477_MAGBIO, MBI13_g02426_MAGBIO, MBI13_g29638_MAGBIO, MBI14_g02350_MAGBIO, MBI14_g09096_MAGBIO, MBI14_g20105_MAGBIO, MBI14_g42160_MAGBIO, MBI16_g12464_MAGBIO, MBI16_g19904_MAGBIO, MBI16_g27901_MAGBIO,
MBI16_g32084_MAGBIO, MBI16_g42429_MAGBIO, MBI17_g09112_MAGBIO, MBI17_g23525_MAGBIO, MBI17_g29798_MAGBIO, MBI17_g40131_MAGBIO, MBI17_g45014_MAGBIO, MBI18_g01552_MAGBIO, MBI18_g25922_MAGBIO, MBI18_g28070_MAGBIO, MBI18_g44492_MAGBIO, MBI19_g29990_MAGBIO, MBI19_g36232_MAGBIO

Cytoskeleton organisation > microtubular network > microtubule dynamics (30):
MBI01_g36595_MAGBIO, MBI02_g14488_MAGBIO, MBI02_g28335_MAGBIO, MBI03_g15322_MAGBIO, MBI03_g19574_MAGBIO, MBI03_g20461_MAGBIO, MBI04_g09727_MAGBIO, MBI04_g20346_MAGBIO, MBI04_g29346_MAGBIO, MBI04_g38140_MAGBIO, MBI04_g39323_MAGBIO, MBI05_g28095_MAGBIO, MBI05_g33758_MAGBIO, MBI05_g35467_MAGBIO, MBI06_g17102_MAGBIO, MBI06_g18003_MAGBIO, MBI07_g18521_MAGBIO, MBI07_g21407_MAGBIO, MBI09_g42045_MAGBIO, MBI11_g34847_MAGBIO, MBI11_g37071_MAGBIO, MBI13_g01664_MAGBIO, MBI14_g26426_MAGBIO, MBI15_g18506_MAGBIO, MBI16_g07662_MAGBIO,
MBI16_g10847_MAGBIO, MBI16_g14304_MAGBIO, MBI16_g26454_MAGBIO, MBI16_g34671_MAGBIO, MBI19_g21276_MAGBIO
